Organism: Centropus bengalensis. Proteins placed by automatic annotation (unreviewed entries).

Other members. Genes: Cyp7a1 (CENBEN_R07250, A0A852LA82)

Pathway: bile acid biosynthesis (lipid metabolism) in Centropus bengalensis.
